Organism: Carpinus fangiana
Source: MapMan bin assignment (PLAZA 5.0)

Genes assigned to this bin (1):
- Cfa001699

MapMan bin: Nutrient uptake > metal homeostasis > iron > regulation > iron uptake regulator (FIT)
Identifier: 25.4.2.1.5
Parent bin: Nutrient uptake > metal homeostasis > iron > regulation
